Organism: Candidatus Pelagibacter giovannonii. Proteins placed by automatic annotation (unreviewed entries).

Member: phosphatidylglycerol--prolipoprotein diacylglyceryl transferase (EC 2.5.1.145). Genes: lgt (E5R92_05840, A0A6H1Q2Z4)
  L-cysteinyl-[prolipoprotein] + a 1,2-diacyl-sn-glycero-3-phospho-(1'-sn-glycerol) = an S-1,2-diacyl-sn-glyceryl-L-cysteinyl-[prolipoprotein] + sn-glycerol 1-phosphate + H(+) [RHEA:56712]

Pathway: lipoprotein biosynthesis (diacylglyceryl transfer) (protein modification) in Candidatus Pelagibacter giovannonii.
